Regulon: ONIVA01G04630 targets (part 2 of 7)
Species: Oryza nivara
Database: PlantRegMap
Method: promoter scan with the factor's binding motif, no further support

Genes with the motif in their promoter, continued:
ONIVA01G48890 ONIVA01G48900 ONIVA01G48960 ONIVA01G49010 ONIVA01G49020 ONIVA01G49070 ONIVA01G49110 ONIVA01G49150 ONIVA01G49200 ONIVA01G49210 ONIVA01G49240 ONIVA01G49250 ONIVA01G49290 ONIVA01G49310 ONIVA01G49340 ONIVA01G49350 ONIVA01G49450 ONIVA01G49470 ONIVA01G49530 ONIVA01G49570 ONIVA01G49640 ONIVA01G49670 ONIVA01G49730 ONIVA01G49740 ONIVA01G49780
ONIVA01G49830 ONIVA01G49860 ONIVA01G49870 ONIVA01G49900 ONIVA01G49930 ONIVA01G49960 ONIVA01G49970 ONIVA01G49980 ONIVA01G50010 ONIVA01G50040 ONIVA01G50050 ONIVA01G50060 ONIVA01G50100 ONIVA01G50130 ONIVA01G50150 ONIVA01G50170 ONIVA01G50180 ONIVA01G50260 ONIVA01G50280 ONIVA01G50300 ONIVA01G50380 ONIVA01G50440 ONIVA01G50450 ONIVA01G50530 ONIVA01G50540
ONIVA01G50550 ONIVA01G50560 ONIVA01G50580 ONIVA01G50590 ONIVA01G50610 ONIVA01G50670 ONIVA01G50720 ONIVA01G50730 ONIVA01G50780 ONIVA01G50810 ONIVA01G50830 ONIVA01G50850 ONIVA01G50860 ONIVA01G50870 ONIVA01G50880 ONIVA01G50890 ONIVA01G50900 ONIVA01G50910 ONIVA01G50930 ONIVA01G50940 ONIVA01G50970 ONIVA01G51010 ONIVA01G51020 ONIVA01G51090 ONIVA01G51140
ONIVA01G51180 ONIVA01G51190 ONIVA01G51210 ONIVA01G51220 ONIVA01G51240 ONIVA01G51260 ONIVA01G51270 ONIVA01G51280 ONIVA01G51290 ONIVA01G51320 ONIVA01G51350 ONIVA01G51390 ONIVA01G51420 ONIVA01G51440 ONIVA01G51470 ONIVA01G51480 ONIVA01G51490 ONIVA01G51510 ONIVA01G51520 ONIVA01G51530 ONIVA01G51550 ONIVA01G51560 ONIVA01G51630 ONIVA01G51640 ONIVA01G51650
ONIVA01G51710 ONIVA01G51720 ONIVA01G51740 ONIVA01G51760 ONIVA01G51800 ONIVA01G51830 ONIVA01G51840 ONIVA01G51850 ONIVA01G51900 ONIVA01G51920 ONIVA01G51940 ONIVA01G51960 ONIVA01G52000 ONIVA01G52010 ONIVA01G52020 ONIVA01G52040 ONIVA01G52050 ONIVA01G52060 ONIVA01G52110 ONIVA01G52130 ONIVA01G52140 ONIVA01G52160 ONIVA01G52180 ONIVA01G52190 ONIVA02G00020
ONIVA02G00030 ONIVA02G00040 ONIVA02G00050 ONIVA02G00080 ONIVA02G00100 ONIVA02G00160 ONIVA02G00180 ONIVA02G00190 ONIVA02G00220 ONIVA02G00250 ONIVA02G00270 ONIVA02G00310 ONIVA02G00320 ONIVA02G00330 ONIVA02G00360 ONIVA02G00390 ONIVA02G00420 ONIVA02G00430 ONIVA02G00490 ONIVA02G00510 ONIVA02G00540 ONIVA02G00560 ONIVA02G00580 ONIVA02G00590 ONIVA02G00600
ONIVA02G00610 ONIVA02G00650 ONIVA02G00690 ONIVA02G00700 ONIVA02G00710 ONIVA02G00750 ONIVA02G00760 ONIVA02G00780 ONIVA02G00820 ONIVA02G00830 ONIVA02G00840 ONIVA02G00850 ONIVA02G00900 ONIVA02G00940 ONIVA02G00970 ONIVA02G00980 ONIVA02G01000 ONIVA02G01010 ONIVA02G01020 ONIVA02G01030 ONIVA02G01060 ONIVA02G01070 ONIVA02G01080 ONIVA02G01100 ONIVA02G01140
ONIVA02G01150 ONIVA02G01190 ONIVA02G01200 ONIVA02G01260 ONIVA02G01300 ONIVA02G01350 ONIVA02G01360 ONIVA02G01370 ONIVA02G01380 ONIVA02G01390 ONIVA02G01400 ONIVA02G01450 ONIVA02G01460 ONIVA02G01470 ONIVA02G01490 ONIVA02G01500 ONIVA02G01510 ONIVA02G01570 ONIVA02G01590 ONIVA02G01600 ONIVA02G01610 ONIVA02G01620 ONIVA02G01630 ONIVA02G01640 ONIVA02G01660
ONIVA02G01670 ONIVA02G01680 ONIVA02G01690 ONIVA02G01720 ONIVA02G01740 ONIVA02G01770 ONIVA02G01780 ONIVA02G01790 ONIVA02G01800 ONIVA02G01820 ONIVA02G01830 ONIVA02G01860 ONIVA02G01900 ONIVA02G01920 ONIVA02G01930 ONIVA02G01950 ONIVA02G01980 ONIVA02G02010 ONIVA02G02040 ONIVA02G02060 ONIVA02G02100 ONIVA02G02120 ONIVA02G02140 ONIVA02G02150 ONIVA02G02170
ONIVA02G02190 ONIVA02G02260 ONIVA02G02270 ONIVA02G02280 ONIVA02G02290 ONIVA02G02300 ONIVA02G02310 ONIVA02G02320 ONIVA02G02350 ONIVA02G02360 ONIVA02G02410 ONIVA02G02420 ONIVA02G02430 ONIVA02G02460 ONIVA02G02470 ONIVA02G02480 ONIVA02G02490 ONIVA02G02510 ONIVA02G02520 ONIVA02G02540 ONIVA02G02560 ONIVA02G02570 ONIVA02G02580 ONIVA02G02620 ONIVA02G02630
ONIVA02G02640 ONIVA02G02670 ONIVA02G02690 ONIVA02G02710 ONIVA02G02740 ONIVA02G02750 ONIVA02G02790 ONIVA02G02880 ONIVA02G02890 ONIVA02G02900 ONIVA02G02930 ONIVA02G02950 ONIVA02G02960 ONIVA02G02970 ONIVA02G03020 ONIVA02G03030 ONIVA02G03110 ONIVA02G03130 ONIVA02G03140 ONIVA02G03150 ONIVA02G03200 ONIVA02G03210 ONIVA02G03220 ONIVA02G03240 ONIVA02G03270
ONIVA02G03290 ONIVA02G03300 ONIVA02G03310 ONIVA02G03320 ONIVA02G03340 ONIVA02G03420 ONIVA02G03430 ONIVA02G03450 ONIVA02G03540 ONIVA02G03570 ONIVA02G03580 ONIVA02G03630 ONIVA02G03700 ONIVA02G03720 ONIVA02G03730 ONIVA02G03750 ONIVA02G03770 ONIVA02G03820 ONIVA02G03860 ONIVA02G03870 ONIVA02G03900 ONIVA02G03920 ONIVA02G03940 ONIVA02G03950 ONIVA02G04020
ONIVA02G04040 ONIVA02G04060 ONIVA02G04070 ONIVA02G04240 ONIVA02G04330 ONIVA02G04390 ONIVA02G04410 ONIVA02G04420 ONIVA02G04430 ONIVA02G04460 ONIVA02G04500 ONIVA02G04510 ONIVA02G04520 ONIVA02G04530 ONIVA02G04560 ONIVA02G04570 ONIVA02G04590 ONIVA02G04600 ONIVA02G04620 ONIVA02G04630 ONIVA02G04660 ONIVA02G04680 ONIVA02G04710 ONIVA02G04740 ONIVA02G04840
ONIVA02G04850 ONIVA02G04940 ONIVA02G04970 ONIVA02G05020 ONIVA02G05030 ONIVA02G05040 ONIVA02G05060 ONIVA02G05070 ONIVA02G05110 ONIVA02G05120 ONIVA02G05130 ONIVA02G05160 ONIVA02G05200 ONIVA02G05230 ONIVA02G05240 ONIVA02G05250 ONIVA02G05270 ONIVA02G05290 ONIVA02G05330 ONIVA02G05350 ONIVA02G05390 ONIVA02G05400 ONIVA02G05420 ONIVA02G05450 ONIVA02G05480
ONIVA02G05500 ONIVA02G05510 ONIVA02G05530 ONIVA02G05550 ONIVA02G05590 ONIVA02G05610 ONIVA02G05640 ONIVA02G05650 ONIVA02G05660 ONIVA02G05680 ONIVA02G05700 ONIVA02G05750 ONIVA02G05770 ONIVA02G05790 ONIVA02G05840 ONIVA02G05870 ONIVA02G05880 ONIVA02G05890 ONIVA02G05900 ONIVA02G05930 ONIVA02G05950 ONIVA02G06000 ONIVA02G06050 ONIVA02G06080 ONIVA02G06110
ONIVA02G06120 ONIVA02G06130 ONIVA02G06150 ONIVA02G06190 ONIVA02G06200 ONIVA02G06210 ONIVA02G06290 ONIVA02G06310 ONIVA02G06340 ONIVA02G06350 ONIVA02G06370 ONIVA02G06450 ONIVA02G06460 ONIVA02G06470 ONIVA02G06480 ONIVA02G06490 ONIVA02G06500 ONIVA02G06510 ONIVA02G06520 ONIVA02G06530 ONIVA02G06560 ONIVA02G06590 ONIVA02G06660 ONIVA02G06670 ONIVA02G06700
ONIVA02G06710 ONIVA02G06720 ONIVA02G06730 ONIVA02G06750 ONIVA02G06810 ONIVA02G06820 ONIVA02G06840 ONIVA02G06850 ONIVA02G06860 ONIVA02G06880 ONIVA02G06900 ONIVA02G06910 ONIVA02G06920 ONIVA02G06930 ONIVA02G06940 ONIVA02G06990 ONIVA02G07000 ONIVA02G07030 ONIVA02G07040 ONIVA02G07050 ONIVA02G07060 ONIVA02G07070 ONIVA02G07130 ONIVA02G07150 ONIVA02G07160
ONIVA02G07190 ONIVA02G07210 ONIVA02G07220 ONIVA02G07230 ONIVA02G07250 ONIVA02G07260 ONIVA02G07270 ONIVA02G07300 ONIVA02G07330 ONIVA02G07360 ONIVA02G07390 ONIVA02G07410 ONIVA02G07460 ONIVA02G07490 ONIVA02G07500 ONIVA02G07520 ONIVA02G07530 ONIVA02G07570 ONIVA02G07630 ONIVA02G07690 ONIVA02G07730 ONIVA02G07770 ONIVA02G07780 ONIVA02G07790 ONIVA02G07840
ONIVA02G07850 ONIVA02G07860 ONIVA02G07960 ONIVA02G07970 ONIVA02G07980 ONIVA02G07990 ONIVA02G08000 ONIVA02G08020 ONIVA02G08040 ONIVA02G08050 ONIVA02G08060 ONIVA02G08070 ONIVA02G08090 ONIVA02G08100 ONIVA02G08110 ONIVA02G08160 ONIVA02G08170 ONIVA02G08190 ONIVA02G08210 ONIVA02G08220 ONIVA02G08240 ONIVA02G08250 ONIVA02G08270 ONIVA02G08280 ONIVA02G08300
ONIVA02G08330 ONIVA02G08350 ONIVA02G08440 ONIVA02G08480 ONIVA02G08500 ONIVA02G08510 ONIVA02G08520 ONIVA02G08540 ONIVA02G08590 ONIVA02G08610 ONIVA02G08620 ONIVA02G08630 ONIVA02G08640 ONIVA02G08650 ONIVA02G08660 ONIVA02G08670 ONIVA02G08690 ONIVA02G08710 ONIVA02G08760 ONIVA02G08770 ONIVA02G08780 ONIVA02G08810 ONIVA02G08820 ONIVA02G08830 ONIVA02G08850
ONIVA02G08910 ONIVA02G08960 ONIVA02G08980 ONIVA02G08990 ONIVA02G09000 ONIVA02G09030 ONIVA02G09040 ONIVA02G09060 ONIVA02G09070 ONIVA02G09090 ONIVA02G09130 ONIVA02G09140 ONIVA02G09170 ONIVA02G09180 ONIVA02G09190 ONIVA02G09200 ONIVA02G09220 ONIVA02G09230 ONIVA02G09260 ONIVA02G09270 ONIVA02G09330 ONIVA02G09340 ONIVA02G09350 ONIVA02G09360 ONIVA02G09370
ONIVA02G09390 ONIVA02G09410 ONIVA02G09430 ONIVA02G09440 ONIVA02G09450 ONIVA02G09480 ONIVA02G09550 ONIVA02G09560 ONIVA02G09590 ONIVA02G09620 ONIVA02G09640 ONIVA02G09660 ONIVA02G09670 ONIVA02G09680 ONIVA02G09690 ONIVA02G09770 ONIVA02G09780 ONIVA02G09820 ONIVA02G09850 ONIVA02G09860 ONIVA02G09870 ONIVA02G09880 ONIVA02G09890 ONIVA02G09900 ONIVA02G09920
ONIVA02G09960 ONIVA02G09990 ONIVA02G10020 ONIVA02G10060 ONIVA02G10070 ONIVA02G10080 ONIVA02G10090 ONIVA02G10100 ONIVA02G10130 ONIVA02G10200 ONIVA02G10210 ONIVA02G10230 ONIVA02G10270 ONIVA02G10340 ONIVA02G10380 ONIVA02G10430 ONIVA02G10440 ONIVA02G10470 ONIVA02G10490 ONIVA02G10510 ONIVA02G10550 ONIVA02G10570 ONIVA02G10590 ONIVA02G10600 ONIVA02G10630
ONIVA02G10640 ONIVA02G10670 ONIVA02G10690 ONIVA02G10730 ONIVA02G10750 ONIVA02G10770 ONIVA02G10800 ONIVA02G10810 ONIVA02G10820 ONIVA02G10830 ONIVA02G10840 ONIVA02G10900 ONIVA02G10940 ONIVA02G10950 ONIVA02G10980 ONIVA02G11000 ONIVA02G11010 ONIVA02G11040 ONIVA02G11050 ONIVA02G11060 ONIVA02G11100 ONIVA02G11120 ONIVA02G11130 ONIVA02G11160 ONIVA02G11190
ONIVA02G11210 ONIVA02G11260 ONIVA02G11270 ONIVA02G11290 ONIVA02G11340 ONIVA02G11360 ONIVA02G11390 ONIVA02G11430 ONIVA02G11460 ONIVA02G11490 ONIVA02G11510 ONIVA02G11520 ONIVA02G11540 ONIVA02G11590 ONIVA02G11600 ONIVA02G11630 ONIVA02G11640 ONIVA02G11660 ONIVA02G11670 ONIVA02G11680 ONIVA02G11690 ONIVA02G11700 ONIVA02G11720 ONIVA02G11730 ONIVA02G11780
ONIVA02G11790 ONIVA02G11800 ONIVA02G11810 ONIVA02G11850 ONIVA02G11880 ONIVA02G11890 ONIVA02G11900 ONIVA02G11910 ONIVA02G11920 ONIVA02G11930 ONIVA02G11940 ONIVA02G11950 ONIVA02G11960 ONIVA02G11970 ONIVA02G11980 ONIVA02G12000 ONIVA02G12020 ONIVA02G12030 ONIVA02G12040 ONIVA02G12150 ONIVA02G12170 ONIVA02G12190 ONIVA02G12240 ONIVA02G12260 ONIVA02G12300
ONIVA02G12310 ONIVA02G12350 ONIVA02G12460 ONIVA02G12490 ONIVA02G12500 ONIVA02G12530 ONIVA02G12540 ONIVA02G12590 ONIVA02G12610 ONIVA02G12620 ONIVA02G12670 ONIVA02G12680 ONIVA02G12690 ONIVA02G12760 ONIVA02G12770 ONIVA02G12790 ONIVA02G12810 ONIVA02G12830 ONIVA02G12840 ONIVA02G12860 ONIVA02G12870 ONIVA02G12880 ONIVA02G12890 ONIVA02G12900 ONIVA02G12920
ONIVA02G13080 ONIVA02G13100 ONIVA02G13110 ONIVA02G13140 ONIVA02G13210 ONIVA02G13240 ONIVA02G13250 ONIVA02G13260 ONIVA02G13270 ONIVA02G13280 ONIVA02G13320 ONIVA02G13340 ONIVA02G13360 ONIVA02G13380 ONIVA02G13410 ONIVA02G13440 ONIVA02G13490 ONIVA02G13500 ONIVA02G13510 ONIVA02G13530 ONIVA02G13600 ONIVA02G13610 ONIVA02G13640 ONIVA02G13660 ONIVA02G13670
ONIVA02G13690 ONIVA02G13700 ONIVA02G13720 ONIVA02G13740 ONIVA02G13750 ONIVA02G13800 ONIVA02G13810 ONIVA02G13850 ONIVA02G13910 ONIVA02G13920 ONIVA02G13930 ONIVA02G13940 ONIVA02G13970 ONIVA02G13980 ONIVA02G14000 ONIVA02G14010 ONIVA02G14030 ONIVA02G14050 ONIVA02G14080 ONIVA02G14120 ONIVA02G14130 ONIVA02G14140 ONIVA02G14150 ONIVA02G14160 ONIVA02G14200
ONIVA02G14210 ONIVA02G14250 ONIVA02G14260 ONIVA02G14290 ONIVA02G14380 ONIVA02G14390 ONIVA02G14400 ONIVA02G14440 ONIVA02G14450 ONIVA02G14500 ONIVA02G14540 ONIVA02G14550 ONIVA02G14560 ONIVA02G14570 ONIVA02G14590 ONIVA02G14600 ONIVA02G14620 ONIVA02G14660 ONIVA02G14720 ONIVA02G14770 ONIVA02G14780 ONIVA02G14840 ONIVA02G14880 ONIVA02G14890 ONIVA02G14910
ONIVA02G14930 ONIVA02G15060 ONIVA02G15070 ONIVA02G15080 ONIVA02G15130 ONIVA02G15140 ONIVA02G15150 ONIVA02G15190 ONIVA02G15200 ONIVA02G15210 ONIVA02G15240 ONIVA02G15280 ONIVA02G15290 ONIVA02G15310 ONIVA02G15340 ONIVA02G15350 ONIVA02G15370 ONIVA02G15410 ONIVA02G15450 ONIVA02G15460 ONIVA02G15480 ONIVA02G15490 ONIVA02G15500 ONIVA02G15510 ONIVA02G15540
ONIVA02G15590 ONIVA02G15600 ONIVA02G15640 ONIVA02G15710 ONIVA02G15720 ONIVA02G15730 ONIVA02G15790 ONIVA02G15880 ONIVA02G15920 ONIVA02G15930 ONIVA02G15940 ONIVA02G15950 ONIVA02G15980 ONIVA02G16010 ONIVA02G16030 ONIVA02G16040 ONIVA02G16090 ONIVA02G16110 ONIVA02G16120 ONIVA02G16160 ONIVA02G16220 ONIVA02G16250 ONIVA02G16330 ONIVA02G16360 ONIVA02G16400
ONIVA02G16410 ONIVA02G16420 ONIVA02G16470 ONIVA02G16480 ONIVA02G16590 ONIVA02G16600 ONIVA02G16620 ONIVA02G16630 ONIVA02G16670 ONIVA02G16680 ONIVA02G16720 ONIVA02G16750 ONIVA02G16760 ONIVA02G16770 ONIVA02G16800 ONIVA02G16810 ONIVA02G16820 ONIVA02G16840 ONIVA02G16880 ONIVA02G16890 ONIVA02G16930 ONIVA02G16970 ONIVA02G17020 ONIVA02G17040 ONIVA02G17060
ONIVA02G17070 ONIVA02G17080 ONIVA02G17170 ONIVA02G17190 ONIVA02G17200 ONIVA02G17220 ONIVA02G17260 ONIVA02G17290 ONIVA02G17310 ONIVA02G17330 ONIVA02G17350 ONIVA02G17360 ONIVA02G17370 ONIVA02G17380 ONIVA02G17400 ONIVA02G17410 ONIVA02G17420 ONIVA02G17440 ONIVA02G17460 ONIVA02G17490 ONIVA02G17510 ONIVA02G17530 ONIVA02G17570 ONIVA02G17650 ONIVA02G17660
ONIVA02G17670 ONIVA02G17700 ONIVA02G17710 ONIVA02G17740 ONIVA02G17750 ONIVA02G17760 ONIVA02G17780 ONIVA02G17790 ONIVA02G17810 ONIVA02G17830 ONIVA02G17860 ONIVA02G17870 ONIVA02G17880 ONIVA02G17900 ONIVA02G17990 ONIVA02G18060 ONIVA02G18080 ONIVA02G18170 ONIVA02G18300 ONIVA02G18340 ONIVA02G18350 ONIVA02G18430 ONIVA02G18440 ONIVA02G18450 ONIVA02G18460
ONIVA02G18530 ONIVA02G18540 ONIVA02G18600 ONIVA02G18620 ONIVA02G18640 ONIVA02G18740 ONIVA02G18760 ONIVA02G18770 ONIVA02G18780 ONIVA02G18790 ONIVA02G18810 ONIVA02G18820 ONIVA02G18840 ONIVA02G18850 ONIVA02G18870 ONIVA02G18940 ONIVA02G18960 ONIVA02G19020 ONIVA02G19060 ONIVA02G19070 ONIVA02G19080 ONIVA02G19100 ONIVA02G19110 ONIVA02G19210 ONIVA02G19220
ONIVA02G19230 ONIVA02G19250 ONIVA02G19290 ONIVA02G19300 ONIVA02G19360 ONIVA02G19420 ONIVA02G19440 ONIVA02G19450 ONIVA02G19470 ONIVA02G19480 ONIVA02G19540 ONIVA02G19550 ONIVA02G19570 ONIVA02G19580 ONIVA02G19610 ONIVA02G19660 ONIVA02G19690 ONIVA02G19770 ONIVA02G19790 ONIVA02G19850 ONIVA02G19910 ONIVA02G19920 ONIVA02G19930 ONIVA02G19940 ONIVA02G19950
ONIVA02G19960 ONIVA02G19970 ONIVA02G20010 ONIVA02G20020 ONIVA02G20090 ONIVA02G20140 ONIVA02G20180 ONIVA02G20210 ONIVA02G20220 ONIVA02G20250 ONIVA02G20270 ONIVA02G20350 ONIVA02G20360 ONIVA02G20390 ONIVA02G20410 ONIVA02G20450 ONIVA02G20460 ONIVA02G20470 ONIVA02G20480 ONIVA02G20490 ONIVA02G20500 ONIVA02G20510 ONIVA02G20560 ONIVA02G20590 ONIVA02G20630
ONIVA02G20670 ONIVA02G20680 ONIVA02G20690 ONIVA02G20700 ONIVA02G20710 ONIVA02G20720 ONIVA02G20800 ONIVA02G20810 ONIVA02G20820 ONIVA02G20830 ONIVA02G20840 ONIVA02G20850 ONIVA02G20870 ONIVA02G20880 ONIVA02G20890 ONIVA02G20900 ONIVA02G20920 ONIVA02G20940 ONIVA02G20950 ONIVA02G20990 ONIVA02G21000 ONIVA02G21050 ONIVA02G21120 ONIVA02G21140 ONIVA02G21160
ONIVA02G21230 ONIVA02G21250 ONIVA02G21290 ONIVA02G21300 ONIVA02G21340 ONIVA02G21350 ONIVA02G21380 ONIVA02G21450 ONIVA02G21460 ONIVA02G21490 ONIVA02G21520 ONIVA02G21530 ONIVA02G21540 ONIVA02G21550 ONIVA02G21560 ONIVA02G21570 ONIVA02G21580 ONIVA02G21630 ONIVA02G21640 ONIVA02G21660 ONIVA02G21690 ONIVA02G21700 ONIVA02G21750 ONIVA02G21760 ONIVA02G21810
ONIVA02G21870 ONIVA02G21950 ONIVA02G21960 ONIVA02G21970 ONIVA02G21980 ONIVA02G22010 ONIVA02G22020 ONIVA02G22030 ONIVA02G22050 ONIVA02G22100 ONIVA02G22110 ONIVA02G22140 ONIVA02G22170 ONIVA02G22220 ONIVA02G22230 ONIVA02G22250 ONIVA02G22280 ONIVA02G22290 ONIVA02G22330 ONIVA02G22370 ONIVA02G22380 ONIVA02G22410 ONIVA02G22430 ONIVA02G22440 ONIVA02G22450
ONIVA02G22480 ONIVA02G22490 ONIVA02G22520 ONIVA02G22550 ONIVA02G22570 ONIVA02G22590 ONIVA02G22610 ONIVA02G22630 ONIVA02G22640 ONIVA02G22650 ONIVA02G22660 ONIVA02G22670 ONIVA02G22690 ONIVA02G22730 ONIVA02G22750 ONIVA02G22770 ONIVA02G22780 ONIVA02G22790 ONIVA02G22800 ONIVA02G22810 ONIVA02G22850 ONIVA02G22860 ONIVA02G22870 ONIVA02G22910 ONIVA02G22920
ONIVA02G22930 ONIVA02G22940 ONIVA02G22960 ONIVA02G22980 ONIVA02G23020 ONIVA02G23030 ONIVA02G23050 ONIVA02G23080 ONIVA02G23090 ONIVA02G23110 ONIVA02G23150 ONIVA02G23180 ONIVA02G23190 ONIVA02G23210 ONIVA02G23220 ONIVA02G23230 ONIVA02G23270 ONIVA02G23290 ONIVA02G23300 ONIVA02G23380 ONIVA02G23440 ONIVA02G23450 ONIVA02G23480 ONIVA02G23490 ONIVA02G23560
ONIVA02G23590 ONIVA02G23610 ONIVA02G23650 ONIVA02G23670 ONIVA02G23680 ONIVA02G23720 ONIVA02G23740 ONIVA02G23770 ONIVA02G23790 ONIVA02G23810 ONIVA02G23850 ONIVA02G23870 ONIVA02G23880 ONIVA02G23910 ONIVA02G23920 ONIVA02G23950 ONIVA02G23960 ONIVA02G23980 ONIVA02G24000 ONIVA02G24020 ONIVA02G24030 ONIVA02G24040 ONIVA02G24050 ONIVA02G24060 ONIVA02G24070
ONIVA02G24110 ONIVA02G24120 ONIVA02G24150 ONIVA02G24180 ONIVA02G24190 ONIVA02G24200 ONIVA02G24210 ONIVA02G24220 ONIVA02G24270 ONIVA02G24280 ONIVA02G24290 ONIVA02G24320 ONIVA02G24330 ONIVA02G24340 ONIVA02G24390 ONIVA02G24400 ONIVA02G24430 ONIVA02G24440 ONIVA02G24550 ONIVA02G24560 ONIVA02G24670 ONIVA02G24680 ONIVA02G24770 ONIVA02G24780 ONIVA02G24790
ONIVA02G24810 ONIVA02G24830 ONIVA02G24970 ONIVA02G24990 ONIVA02G25020 ONIVA02G25060 ONIVA02G25070 ONIVA02G25080 ONIVA02G25090 ONIVA02G25100 ONIVA02G25120 ONIVA02G25140 ONIVA02G25160 ONIVA02G25170 ONIVA02G25220 ONIVA02G25250 ONIVA02G25260 ONIVA02G25300 ONIVA02G25310 ONIVA02G25320 ONIVA02G25330 ONIVA02G25350 ONIVA02G25360 ONIVA02G25370 ONIVA02G25380
ONIVA02G25390 ONIVA02G25420 ONIVA02G25440 ONIVA02G25450 ONIVA02G25490 ONIVA02G25530 ONIVA02G25540 ONIVA02G25550 ONIVA02G25560 ONIVA02G25580 ONIVA02G25610 ONIVA02G25630 ONIVA02G25650 ONIVA02G25670 ONIVA02G25690 ONIVA02G25700 ONIVA02G25720 ONIVA02G25730 ONIVA02G25760 ONIVA02G25800 ONIVA02G25820 ONIVA02G25840 ONIVA02G25890 ONIVA02G25900 ONIVA02G25910
ONIVA02G25920 ONIVA02G25950 ONIVA02G25980 ONIVA02G26020 ONIVA02G26050 ONIVA02G26090 ONIVA02G26100 ONIVA02G26110 ONIVA02G26130 ONIVA02G26140 ONIVA02G26150 ONIVA02G26180 ONIVA02G26210 ONIVA02G26260 ONIVA02G26280 ONIVA02G26290 ONIVA02G26310 ONIVA02G26340 ONIVA02G26350 ONIVA02G26370 ONIVA02G26400 ONIVA02G26430 ONIVA02G26470 ONIVA02G26560 ONIVA02G26570
ONIVA02G26600 ONIVA02G26620 ONIVA02G26630 ONIVA02G26650 ONIVA02G26670 ONIVA02G26690 ONIVA02G26720 ONIVA02G26770 ONIVA02G26780 ONIVA02G26790 ONIVA02G26800 ONIVA02G26820 ONIVA02G26870 ONIVA02G26890 ONIVA02G26950 ONIVA02G26960 ONIVA02G26990 ONIVA02G27010 ONIVA02G27020 ONIVA02G27060 ONIVA02G27080 ONIVA02G27100 ONIVA02G27180 ONIVA02G27200 ONIVA02G27210
ONIVA02G27300 ONIVA02G27370 ONIVA02G27390 ONIVA02G27400 ONIVA02G27450 ONIVA02G27490 ONIVA02G27510 ONIVA02G27520 ONIVA02G27530 ONIVA02G27570 ONIVA02G27620 ONIVA02G27630 ONIVA02G27680 ONIVA02G27730 ONIVA02G27760 ONIVA02G27800 ONIVA02G27820 ONIVA02G27830 ONIVA02G27880 ONIVA02G27920 ONIVA02G27930 ONIVA02G27940 ONIVA02G27990 ONIVA02G28000 ONIVA02G28070
ONIVA02G28120 ONIVA02G28130 ONIVA02G28140 ONIVA02G28170 ONIVA02G28200 ONIVA02G28220 ONIVA02G28230 ONIVA02G28240 ONIVA02G28290 ONIVA02G28300 ONIVA02G28360 ONIVA02G28370 ONIVA02G28380 ONIVA02G28410 ONIVA02G28440 ONIVA02G28460 ONIVA02G28480 ONIVA02G28520 ONIVA02G28530 ONIVA02G28540 ONIVA02G28550 ONIVA02G28560 ONIVA02G28570 ONIVA02G28580 ONIVA02G28590
ONIVA02G28610 ONIVA02G28620 ONIVA02G28660 ONIVA02G28670 ONIVA02G28680 ONIVA02G28690 ONIVA02G28720 ONIVA02G28800 ONIVA02G28810 ONIVA02G28850 ONIVA02G28870 ONIVA02G28880 ONIVA02G28900 ONIVA02G28920 ONIVA02G28940 ONIVA02G28960 ONIVA02G28980 ONIVA02G28990 ONIVA02G29010 ONIVA02G29030 ONIVA02G29040 ONIVA02G29050 ONIVA02G29070 ONIVA02G29080 ONIVA02G29140
ONIVA02G29170 ONIVA02G29200 ONIVA02G29210 ONIVA02G29220 ONIVA02G29280 ONIVA02G29390 ONIVA02G29400 ONIVA02G29490 ONIVA02G29500 ONIVA02G29530 ONIVA02G29610 ONIVA02G29620 ONIVA02G29640 ONIVA02G29650 ONIVA02G29670 ONIVA02G29710 ONIVA02G29770 ONIVA02G29790 ONIVA02G29800 ONIVA02G29810 ONIVA02G29820 ONIVA02G29850 ONIVA02G29900 ONIVA02G29910 ONIVA02G29920
ONIVA02G29940 ONIVA02G29950 ONIVA02G29960 ONIVA02G30000 ONIVA02G30020 ONIVA02G30040 ONIVA02G30100 ONIVA02G30240 ONIVA02G30270 ONIVA02G30320 ONIVA02G30340 ONIVA02G30370 ONIVA02G30420 ONIVA02G30450 ONIVA02G30510 ONIVA02G30620 ONIVA02G30660 ONIVA02G30670 ONIVA02G30750 ONIVA02G30780 ONIVA02G30790 ONIVA02G30860 ONIVA02G30870 ONIVA02G30890 ONIVA02G30990
ONIVA02G31000 ONIVA02G31020 ONIVA02G31030 ONIVA02G31050 ONIVA02G31070 ONIVA02G31080 ONIVA02G31090 ONIVA02G31120 ONIVA02G31180 ONIVA02G31190 ONIVA02G31210 ONIVA02G31250 ONIVA02G31260 ONIVA02G31270 ONIVA02G31280 ONIVA02G31300 ONIVA02G31330 ONIVA02G31340 ONIVA02G31380 ONIVA02G31390 ONIVA02G31410 ONIVA02G31460 ONIVA02G31470 ONIVA02G31490 ONIVA02G31510
ONIVA02G31520 ONIVA02G31550 ONIVA02G31590 ONIVA02G31600 ONIVA02G31660 ONIVA02G31670 ONIVA02G31680 ONIVA02G31690 ONIVA02G31720 ONIVA02G31780 ONIVA02G31790 ONIVA02G31850 ONIVA02G31880 ONIVA02G31910 ONIVA02G31930 ONIVA02G31960 ONIVA02G32030 ONIVA02G32050 ONIVA02G32060 ONIVA02G32160 ONIVA02G32180 ONIVA02G32210 ONIVA02G32220 ONIVA02G32280 ONIVA02G32300
ONIVA02G32340 ONIVA02G32370 ONIVA02G32410 ONIVA02G32430 ONIVA02G32450 ONIVA02G32470 ONIVA02G32500 ONIVA02G32640 ONIVA02G32650 ONIVA02G32670 ONIVA02G32690 ONIVA02G32720 ONIVA02G32730 ONIVA02G32740 ONIVA02G32760 ONIVA02G32810 ONIVA02G32830 ONIVA02G32840 ONIVA02G32930 ONIVA02G32940 ONIVA02G32980 ONIVA02G33070 ONIVA02G33080 ONIVA02G33090 ONIVA02G33100
ONIVA02G33110 ONIVA02G33120 ONIVA02G33140 ONIVA02G33170 ONIVA02G33190 ONIVA02G33210 ONIVA02G33240 ONIVA02G33300 ONIVA02G33330 ONIVA02G33350 ONIVA02G33360 ONIVA02G33380 ONIVA02G33400 ONIVA02G33470 ONIVA02G33490 ONIVA02G33500 ONIVA02G33530 ONIVA02G33550 ONIVA02G33580 ONIVA02G33600 ONIVA02G33610 ONIVA02G33620 ONIVA02G33640 ONIVA02G33660 ONIVA02G33700
ONIVA02G33710 ONIVA02G33740 ONIVA02G33750 ONIVA02G33760 ONIVA02G33790 ONIVA02G33800 ONIVA02G33810 ONIVA02G33860 ONIVA02G33880 ONIVA02G33890 ONIVA02G33940 ONIVA02G33950 ONIVA02G33980 ONIVA02G34010 ONIVA02G34050 ONIVA02G34080 ONIVA02G34130 ONIVA02G34170 ONIVA02G34190 ONIVA02G34220 ONIVA02G34270 ONIVA02G34280 ONIVA02G34310 ONIVA02G34330 ONIVA02G34340
ONIVA02G34350 ONIVA02G34370 ONIVA02G34410 ONIVA02G34420 ONIVA02G34430 ONIVA02G34440 ONIVA02G34450 ONIVA02G34460 ONIVA02G34500 ONIVA02G34520 ONIVA02G34560 ONIVA02G34610 ONIVA02G34630 ONIVA02G34710 ONIVA02G34730 ONIVA02G34740 ONIVA02G34770 ONIVA02G34780 ONIVA02G34840 ONIVA02G34850 ONIVA02G34870 ONIVA02G34880 ONIVA02G34900 ONIVA02G34910 ONIVA02G34930
ONIVA02G35000 ONIVA02G35010 ONIVA02G35030 ONIVA02G35040 ONIVA02G35070 ONIVA02G35080 ONIVA02G35090 ONIVA02G35160 ONIVA02G35230 ONIVA02G35250 ONIVA02G35270 ONIVA02G35300 ONIVA02G35310 ONIVA02G35340 ONIVA02G35490 ONIVA02G35500 ONIVA02G35520 ONIVA02G35530 ONIVA02G35550 ONIVA02G35570 ONIVA02G35580 ONIVA02G35590 ONIVA02G35660 ONIVA02G35680 ONIVA02G35770
ONIVA02G35780 ONIVA02G35800 ONIVA02G35880 ONIVA02G35890 ONIVA02G35950 ONIVA02G35980 ONIVA02G36010 ONIVA02G36030 ONIVA02G36050 ONIVA02G36060 ONIVA02G36100 ONIVA02G36120 ONIVA02G36130 ONIVA02G36140 ONIVA02G36150 ONIVA02G36170 ONIVA02G36180 ONIVA02G36210 ONIVA02G36230 ONIVA02G36240 ONIVA02G36260 ONIVA02G36270 ONIVA02G36280 ONIVA02G36290 ONIVA02G36310
ONIVA02G36340 ONIVA02G36370 ONIVA02G36390 ONIVA02G36420 ONIVA02G36490 ONIVA02G36500 ONIVA02G36550 ONIVA02G36580 ONIVA02G36590 ONIVA02G36660 ONIVA02G36670 ONIVA02G36680 ONIVA02G36770 ONIVA02G36780 ONIVA02G36790 ONIVA02G36890 ONIVA02G36900 ONIVA02G36940 ONIVA02G36960 ONIVA02G36970 ONIVA02G37000 ONIVA02G37010 ONIVA02G37030 ONIVA02G37040 ONIVA02G37050
ONIVA02G37070 ONIVA02G37100 ONIVA02G37110 ONIVA02G37150 ONIVA02G37160 ONIVA02G37190 ONIVA02G37230 ONIVA02G37250 ONIVA02G37260 ONIVA02G37270 ONIVA02G37280 ONIVA02G37300 ONIVA02G37320 ONIVA02G37340 ONIVA02G37350 ONIVA02G37360 ONIVA02G37370 ONIVA02G37410 ONIVA02G37430 ONIVA02G37450 ONIVA02G37460 ONIVA02G37470 ONIVA02G37510 ONIVA02G37530 ONIVA02G37550
ONIVA02G37560 ONIVA02G37570 ONIVA02G37630 ONIVA02G37640 ONIVA02G37650 ONIVA02G37720 ONIVA02G37740 ONIVA02G37750 ONIVA02G37770 ONIVA02G37800 ONIVA02G37810 ONIVA02G37820 ONIVA02G37830 ONIVA02G37840 ONIVA02G37850 ONIVA02G37890 ONIVA02G37900 ONIVA02G37910 ONIVA02G37930 ONIVA02G37940 ONIVA02G37950 ONIVA02G37960 ONIVA02G37970 ONIVA02G38020 ONIVA02G38040
ONIVA02G38050 ONIVA02G38060 ONIVA02G38070 ONIVA02G38120 ONIVA02G38140 ONIVA02G38170 ONIVA02G38180 ONIVA02G38230 ONIVA02G38270 ONIVA02G38300 ONIVA02G38320 ONIVA02G38330 ONIVA02G38350 ONIVA02G38360 ONIVA02G38370 ONIVA02G38380 ONIVA02G38400 ONIVA02G38410 ONIVA02G38440 ONIVA02G38470 ONIVA02G38530 ONIVA02G38540 ONIVA02G38550 ONIVA02G38570 ONIVA02G38590
ONIVA02G38600 ONIVA02G38610 ONIVA02G38620 ONIVA02G38630 ONIVA02G38650 ONIVA02G38660 ONIVA02G38670 ONIVA02G38680 ONIVA02G38690 ONIVA02G38700 ONIVA02G38730 ONIVA02G38750 ONIVA02G38770 ONIVA02G38780 ONIVA02G38790 ONIVA02G38840 ONIVA02G38930 ONIVA02G38940 ONIVA02G38960 ONIVA02G38970 ONIVA02G38980 ONIVA02G38990 ONIVA02G39000 ONIVA02G39020 ONIVA02G39040
ONIVA02G39130 ONIVA02G39200 ONIVA02G39250 ONIVA02G39290 ONIVA02G39300 ONIVA02G39330 ONIVA02G39340 ONIVA02G39350 ONIVA02G39380 ONIVA02G39390 ONIVA02G39400 ONIVA02G39430 ONIVA02G39460 ONIVA02G39470 ONIVA02G39510 ONIVA02G39590 ONIVA02G39600 ONIVA02G39640 ONIVA02G39650 ONIVA02G39700 ONIVA02G39710 ONIVA02G39740 ONIVA02G39780 ONIVA02G39810 ONIVA02G39820
ONIVA02G39830 ONIVA02G39840 ONIVA02G39850 ONIVA02G39860 ONIVA02G39870 ONIVA02G39900 ONIVA02G39910 ONIVA02G39930 ONIVA02G39940 ONIVA02G39950 ONIVA02G40030 ONIVA02G40040 ONIVA02G40080 ONIVA02G40110 ONIVA02G40150 ONIVA02G40160 ONIVA02G40170 ONIVA02G40200 ONIVA02G40210 ONIVA02G40230 ONIVA02G40260 ONIVA02G40270 ONIVA02G40280 ONIVA02G40300 ONIVA02G40310
ONIVA02G40340 ONIVA02G40360 ONIVA02G40370 ONIVA02G40440 ONIVA02G40450 ONIVA02G40530 ONIVA02G40540 ONIVA02G40630 ONIVA02G40670 ONIVA02G40690 ONIVA02G40720 ONIVA02G40730 ONIVA02G40750 ONIVA02G40790 ONIVA02G40800 ONIVA02G40820 ONIVA02G40830 ONIVA02G40870 ONIVA02G40880 ONIVA02G40930 ONIVA02G40970 ONIVA02G40990 ONIVA02G41000 ONIVA02G41010 ONIVA02G41030
ONIVA02G41050 ONIVA02G41070 ONIVA02G41090 ONIVA02G41100 ONIVA02G41110 ONIVA02G41170 ONIVA02G41220 ONIVA02G41230 ONIVA02G41250 ONIVA02G41260 ONIVA02G41270 ONIVA02G41290 ONIVA02G41320 ONIVA02G41330 ONIVA02G41340 ONIVA02G41350 ONIVA02G41360 ONIVA02G41380 ONIVA03G00010 ONIVA03G00050 ONIVA03G00100 ONIVA03G00110 ONIVA03G00140 ONIVA03G00180 ONIVA03G00190
ONIVA03G00230 ONIVA03G00270 ONIVA03G00290 ONIVA03G00330 ONIVA03G00380 ONIVA03G00390 ONIVA03G00470 ONIVA03G00490 ONIVA03G00500 ONIVA03G00520 ONIVA03G00530 ONIVA03G00570 ONIVA03G00640 ONIVA03G00660 ONIVA03G00680 ONIVA03G00700 ONIVA03G00740 ONIVA03G00770 ONIVA03G00790 ONIVA03G00810 ONIVA03G00830 ONIVA03G00870 ONIVA03G00940 ONIVA03G00950 ONIVA03G00980
ONIVA03G01010 ONIVA03G01020 ONIVA03G01060 ONIVA03G01090 ONIVA03G01100 ONIVA03G01110 ONIVA03G01150 ONIVA03G01170 ONIVA03G01180 ONIVA03G01190 ONIVA03G01210 ONIVA03G01220 ONIVA03G01230 ONIVA03G01240 ONIVA03G01260 ONIVA03G01300 ONIVA03G01310 ONIVA03G01490 ONIVA03G01500 ONIVA03G01530 ONIVA03G01540 ONIVA03G01560 ONIVA03G01610 ONIVA03G01620 ONIVA03G01670
ONIVA03G01690 ONIVA03G01710 ONIVA03G01750 ONIVA03G01760 ONIVA03G01770 ONIVA03G01780 ONIVA03G01800 ONIVA03G01840 ONIVA03G01850 ONIVA03G01860 ONIVA03G01920 ONIVA03G01930 ONIVA03G01940 ONIVA03G01950 ONIVA03G01970 ONIVA03G01990 ONIVA03G02000 ONIVA03G02050 ONIVA03G02060 ONIVA03G02090 ONIVA03G02110 ONIVA03G02130 ONIVA03G02140 ONIVA03G02170 ONIVA03G02200
ONIVA03G02220 ONIVA03G02250 ONIVA03G02270 ONIVA03G02310 ONIVA03G02390 ONIVA03G02400 ONIVA03G02420 ONIVA03G02450 ONIVA03G02460 ONIVA03G02470 ONIVA03G02490 ONIVA03G02500 ONIVA03G02550 ONIVA03G02580 ONIVA03G02610 ONIVA03G02630 ONIVA03G02660 ONIVA03G02670 ONIVA03G02680 ONIVA03G02700 ONIVA03G02720 ONIVA03G02810 ONIVA03G02860 ONIVA03G02940 ONIVA03G02950
ONIVA03G02960 ONIVA03G02990 ONIVA03G03080 ONIVA03G03090 ONIVA03G03110 ONIVA03G03140 ONIVA03G03150 ONIVA03G03200 ONIVA03G03220 ONIVA03G03290 ONIVA03G03320 ONIVA03G03340 ONIVA03G03350 ONIVA03G03430 ONIVA03G03440 ONIVA03G03500 ONIVA03G03520 ONIVA03G03530 ONIVA03G03550 ONIVA03G03560 ONIVA03G03600 ONIVA03G03650 ONIVA03G03710 ONIVA03G03730 ONIVA03G03740
ONIVA03G03750 ONIVA03G03770 ONIVA03G03790 ONIVA03G03840 ONIVA03G03850 ONIVA03G03900 ONIVA03G03910 ONIVA03G03920 ONIVA03G03930 ONIVA03G03940 ONIVA03G04040 ONIVA03G04050 ONIVA03G04060 ONIVA03G04070 ONIVA03G04100 ONIVA03G04110 ONIVA03G04120 ONIVA03G04130 ONIVA03G04160 ONIVA03G04180 ONIVA03G04190 ONIVA03G04200 ONIVA03G04230 ONIVA03G04340 ONIVA03G04350
ONIVA03G04380 ONIVA03G04390 ONIVA03G04450 ONIVA03G04460 ONIVA03G04500 ONIVA03G04510 ONIVA03G04520 ONIVA03G04560 ONIVA03G04610 ONIVA03G04630 ONIVA03G04650 ONIVA03G04680 ONIVA03G04690 ONIVA03G04700 ONIVA03G04720 ONIVA03G04740 ONIVA03G04750 ONIVA03G04770 ONIVA03G04780 ONIVA03G04830 ONIVA03G04850 ONIVA03G04860 ONIVA03G04890 ONIVA03G04940 ONIVA03G04960
ONIVA03G04980 ONIVA03G05000 ONIVA03G05010 ONIVA03G05030 ONIVA03G05050 ONIVA03G05090 ONIVA03G05100 ONIVA03G05110 ONIVA03G05140 ONIVA03G05220 ONIVA03G05230 ONIVA03G05240 ONIVA03G05260 ONIVA03G05270 ONIVA03G05290 ONIVA03G05310 ONIVA03G05320 ONIVA03G05330 ONIVA03G05360 ONIVA03G05370 ONIVA03G05380 ONIVA03G05400 ONIVA03G05420 ONIVA03G05430 ONIVA03G05440
ONIVA03G05450 ONIVA03G05460 ONIVA03G05480 ONIVA03G05540 ONIVA03G05550 ONIVA03G05560 ONIVA03G05570 ONIVA03G05600 ONIVA03G05630 ONIVA03G05640 ONIVA03G05650 ONIVA03G05660 ONIVA03G05680 ONIVA03G05690 ONIVA03G05720 ONIVA03G05740 ONIVA03G05800 ONIVA03G05810 ONIVA03G05840 ONIVA03G05850 ONIVA03G05860 ONIVA03G05940 ONIVA03G05950 ONIVA03G05960 ONIVA03G05980
ONIVA03G06000 ONIVA03G06010 ONIVA03G06050 ONIVA03G06060 ONIVA03G06100 ONIVA03G06110 ONIVA03G06150 ONIVA03G06160 ONIVA03G06180 ONIVA03G06200 ONIVA03G06210 ONIVA03G06230 ONIVA03G06240 ONIVA03G06270 ONIVA03G06310 ONIVA03G06340 ONIVA03G06350 ONIVA03G06430 ONIVA03G06440 ONIVA03G06490 ONIVA03G06500 ONIVA03G06510 ONIVA03G06530 ONIVA03G06560 ONIVA03G06620
ONIVA03G06640 ONIVA03G06700 ONIVA03G06710 ONIVA03G06720 ONIVA03G06730 ONIVA03G06740 ONIVA03G06810 ONIVA03G06830 ONIVA03G06870 ONIVA03G06880 ONIVA03G06910 ONIVA03G06950 ONIVA03G06970 ONIVA03G07000 ONIVA03G07010 ONIVA03G07020 ONIVA03G07050 ONIVA03G07100 ONIVA03G07120 ONIVA03G07160 ONIVA03G07170 ONIVA03G07200 ONIVA03G07210 ONIVA03G07220 ONIVA03G07260
ONIVA03G07300 ONIVA03G07320 ONIVA03G07340 ONIVA03G07350 ONIVA03G07360 ONIVA03G07370 ONIVA03G07380 ONIVA03G07410 ONIVA03G07430 ONIVA03G07450 ONIVA03G07480 ONIVA03G07500 ONIVA03G07530 ONIVA03G07550 ONIVA03G07570 ONIVA03G07580 ONIVA03G07590 ONIVA03G07620 ONIVA03G07670 ONIVA03G07690 ONIVA03G07700 ONIVA03G07720 ONIVA03G07730 ONIVA03G07740 ONIVA03G07750
ONIVA03G07810 ONIVA03G07820 ONIVA03G07860 ONIVA03G07880 ONIVA03G07890 ONIVA03G07900 ONIVA03G07910 ONIVA03G07920 ONIVA03G07940 ONIVA03G07960 ONIVA03G08050 ONIVA03G08090 ONIVA03G08100 ONIVA03G08110 ONIVA03G08140 ONIVA03G08160 ONIVA03G08200 ONIVA03G08290 ONIVA03G08310 ONIVA03G08320 ONIVA03G08330 ONIVA03G08370 ONIVA03G08420 ONIVA03G08430 ONIVA03G08460
